Organism: Planotetraspora silvatica. Proteins placed by automatic annotation (unreviewed entries).

Sub-pathway: GMP from XMP (L-Gln route)
Step 1 of 1: GMP synthase (glutamine-hydrolyzing) (EC 6.3.5.2). Genes: guaA (Psi02_35920, A0A8J3UKY9)
  XMP + L-glutamine + ATP + H2O = GMP + L-glutamate + AMP + diphosphate + 2 H(+) [RHEA:11680]

Pathway: GMP biosynthesis (purine metabolism) in Planotetraspora silvatica.
